Pathway: Benzoate degradation - Rhodococcus erythropolis CCM2595
KEGG pathway rey00362
Organism: Rhodococcus erythropolis CCM2595 (Prokaryotes > Bacteria > Actinomycetota > Rhodococcus)
The steps and any description are KEGG's general ones. This genome's genes are matched to them by orthology.
Class: Metabolism > Xenobiotics biodegradation and metabolism

Catechol ortho-cleavage, catechol => 3-oxoadipate (module M00568, complete in this genome):
1. Catechol => cis,cis-Muconate. Catechol + Oxygen <=> cis,cis-Muconate (R00817, EC 1.13.11.1). Catalysed by catechol 1,2-dioxygenase: O5Y_25770.
2. cis,cis-Muconate <=> (S)-5-Oxo-2,5-dihydrofuran-2-acetate (R06989, EC 5.5.1.1). Catalysed by muconate cycloisomerase: O5Y_25765.
3. (S)-5-Oxo-2,5-dihydrofuran-2-acetate <=> 2-Oxo-2,3-dihydrofuran-5-acetate (R06990, EC 5.3.3.4). Catalysed by muconolactone D-isomerase: O5Y_25760.
4. 2-Oxo-2,3-dihydrofuran-5-acetate => 3-Oxoadipate. 2-Oxo-2,3-dihydrofuran-5-acetate + H2O <=> 3-Oxoadipate (R02991, EC 3.1.1.24). Catalysed by 3-oxoadipate enol-lactonase / 4-carboxymuconolactone decarboxylase: O5Y_25115.

Further reactions:
Cyclohexane-1-carboxylate => trans-4-Hydroxycyclohexanecarboxylate. Cyclohexane-1-carboxylate + 2 Reduced ferredoxin + Oxygen + 2 H+ <=> trans-4-Hydroxycyclohexanecarboxylate + 2 Oxidized ferredoxin + H2O (R13327, EC 1.14.15.40). Catalysed by 3-phenylpropionate/trans-cinnamate dioxygenase ferredoxin reductase component: O5Y_03645, O5Y_17660.
2-Hydroxy-2,4-pentadienoate => 4-Hydroxy-2-oxopentanoate. 2-Hydroxy-2,4-pentadienoate + H2O <=> 4-Hydroxy-2-oxopentanoate (R02601, EC 4.2.1.80). Catalysed by 2-keto-4-pentenoate hydratase: O5Y_03590, O5Y_27505.
4-Hydroxy-2-oxopentanoate => Acetaldehyde + Pyruvate. Acetaldehyde + Pyruvate <=> 4-Hydroxy-2-oxopentanoate (R00750, EC 4.1.3.39). Catalysed by 4-hydroxy 2-oxovalerate aldolase: O5Y_03600, O5Y_27515.
Acetaldehyde <=> Acetyl-CoA. Acetaldehyde + CoA + NAD+ <=> Acetyl-CoA + NADH + H+ (R00228, EC 1.2.1.10). Catalysed by acetaldehyde dehydrogenase: O5Y_03595, O5Y_27510.
2-Hydroxymuconate semialdehyde => 2-Hydroxymuconate. 2-Hydroxymuconate semialdehyde + NAD+ + H2O <=> 2-Hydroxymuconate + NADH + H+ (R02762, EC 1.2.1.85). Catalysed by aminomuconate-semialdehyde/2-hydroxymuconate-6-semialdehyde dehydrogenase: O5Y_02260.
gamma-Oxalocrotonate => 2-Hydroxy-2,4-pentadienoate. gamma-Oxalocrotonate <=> 2-Hydroxy-2,4-pentadienoate + CO2 (R02602, EC 4.1.1.77). Catalysed by 2-oxo-3-hexenedioate decarboxylase: O5Y_02265.
2-Maleylacetate => 3-Oxoadipate. 3-Oxoadipate + NAD+ <=> 2-Maleylacetate + NADH + H+ (R02988, EC 1.3.1.32). Catalysed by maleylacetate reductase: O5Y_03880, O5Y_27865.
3-Oxoadipyl-CoA => Succinyl-CoA + Acetyl-CoA. Succinyl-CoA + Acetyl-CoA <=> CoA + 3-Oxoadipyl-CoA (R00829, EC 2.3.1.16). Catalysed by acetyl-CoA acyltransferase: O5Y_03960, O5Y_04120, O5Y_24180, O5Y_26115, O5Y_00720, O5Y_06705, O5Y_13095, O5Y_23300, O5Y_23345, O5Y_24170, O5Y_24570, O5Y_26860.
2-Maleylacetate => 3-Oxoadipate. 3-Oxoadipate + NADP+ <=> 2-Maleylacetate + NADPH + H+ (R02989, EC 1.3.1.32). Catalysed by maleylacetate reductase: O5Y_03880, O5Y_27865.
3,4-Dihydroxybenzoate => 3-Carboxy-cis,cis-muconate. 3,4-Dihydroxybenzoate + Oxygen <=> 3-Carboxy-cis,cis-muconate (R01631, EC 1.13.11.3). Catalysed by protocatechuate 3,4-dioxygenase, alpha subunit: O5Y_25105; protocatechuate 3,4-dioxygenase, beta subunit: O5Y_25100.
3-Carboxy-cis,cis-muconate => 2-Carboxy-2,5-dihydro-5-oxofuran-2-acetate. 2-Carboxy-2,5-dihydro-5-oxofuran-2-acetate <=> 3-Carboxy-cis,cis-muconate (R03307, EC 5.5.1.2). Catalysed by 3-carboxy-cis,cis-muconate cycloisomerase: O5Y_25110.
2-Carboxy-2,5-dihydro-5-oxofuran-2-acetate <=> 2-Oxo-2,3-dihydrofuran-5-acetate. 2-Carboxy-2,5-dihydro-5-oxofuran-2-acetate <=> 2-Oxo-2,3-dihydrofuran-5-acetate + CO2 (R03470, EC 4.1.1.44). Catalysed by 4-carboxymuconolactone decarboxylase: O5Y_15600, O5Y_19875; 3-oxoadipate enol-lactonase / 4-carboxymuconolactone decarboxylase: O5Y_25115.
4-Hydroxybenzoate <=> 3,4-Dihydroxybenzoate. 4-Hydroxybenzoate + Oxygen + NADPH + H+ <=> 3,4-Dihydroxybenzoate + NADP+ + H2O (R01298, EC 1.14.13.2). Catalysed by p-hydroxybenzoate 3-monooxygenase: O5Y_26630.
Pimeloyl-CoA => 6-Carboxyhex-2-enoyl-CoA. Pimeloyl-CoA + NAD+ <=> 6-Carboxyhex-2-enoyl-CoA + NADH + H+ (R05311, EC 1.3.1.62). Catalysed by pimeloyl-CoA dehydrogenase small subunit: O5Y_23790.
3-Hydroxypimeloyl-CoA => 3-Oxopimeloyl-CoA. 3-Hydroxypimeloyl-CoA + NAD+ <=> 3-Oxopimeloyl-CoA + NADH + H+ (R05305, EC 1.1.1.35). Catalysed by 3-hydroxyacyl-CoA dehydrogenase / enoyl-CoA hydratase / 3-hydroxybutyryl-CoA epimerase: O5Y_01865.
3-Oxopimeloyl-CoA => Glutaryl-CoA. 3-Oxopimeloyl-CoA + CoA <=> Glutaryl-CoA + Acetyl-CoA (R05586, EC 2.3.1.16). Catalysed by acetyl-CoA acyltransferase: O5Y_03960, O5Y_04120, O5Y_24180, O5Y_26115, O5Y_00720, O5Y_06705, O5Y_13095, O5Y_23300, O5Y_23345, O5Y_24170, O5Y_24570, O5Y_26860.
Glutaryl-CoA => Crotonoyl-CoA. Glutaryl-CoA + Electron-transferring flavoprotein <=> Crotonoyl-CoA + Reduced electron-transferring flavoprotein + CO2 (R02488, EC 1.3.8.6). Catalysed by glutaryl-CoA dehydrogenase: O5Y_22970.
Crotonoyl-CoA => (S)-3-Hydroxybutanoyl-CoA. (S)-3-Hydroxybutanoyl-CoA <=> Crotonoyl-CoA + H2O (R03026, EC 4.2.1.17). Catalysed by enoyl-CoA hydratase: O5Y_11075, O5Y_18350; 3-hydroxyacyl-CoA dehydrogenase / enoyl-CoA hydratase / 3-hydroxybutyryl-CoA epimerase: O5Y_01865.
(S)-3-Hydroxybutanoyl-CoA => Acetoacetyl-CoA. (S)-3-Hydroxybutanoyl-CoA + NADP+ <=> Acetoacetyl-CoA + NADPH + H+ (R01976, EC 1.1.1.157). Catalysed by 3-hydroxybutyryl-CoA dehydrogenase: O5Y_07495, O5Y_23735, O5Y_26470.
Acetoacetyl-CoA => Acetyl-CoA. 2 Acetyl-CoA <=> CoA + Acetoacetyl-CoA (R00238, EC 2.3.1.16, 2.3.1.9). Catalysed by acetyl-CoA C-acetyltransferase: O5Y_01045, O5Y_01860, O5Y_01960, O5Y_03960, O5Y_04120, O5Y_04145, O5Y_05080, O5Y_05530, O5Y_18045, O5Y_19980, O5Y_20385, O5Y_21125, O5Y_21130, O5Y_24180, O5Y_24525, O5Y_24640, O5Y_25125, O5Y_26115; acetyl-CoA acyltransferase: O5Y_03960, O5Y_04120, O5Y_24180, O5Y_26115, O5Y_00720, O5Y_06705, O5Y_13095, O5Y_23300, O5Y_23345, O5Y_24170, O5Y_24570, O5Y_26860.

Modules complete in this genome:
Catechol ortho-cleavage, catechol => 3-oxoadipate (M00568)
